Organism: Pseudooceanicola algae. Proteins placed by automatic annotation (unreviewed entries).

Sub-pathway: UDP-N-acetyl-alpha-D-glucosamine from N-acetyl-alpha-D-glucosamine 1-phosphate
Step 1 of 1: UDP-N-acetylglucosamine diphosphorylase (EC 2.7.7.23); glucosamine-1-phosphate N-acetyltransferase (EC 2.3.1.157). Genes: glmU (PSAL_004780, A0A418SF71)
  N-acetyl-alpha-D-glucosamine 1-phosphate + UTP + H(+) = UDP-N-acetyl-alpha-D-glucosamine + diphosphate [RHEA:13509]
  alpha-D-glucosamine 1-phosphate + acetyl-CoA = N-acetyl-alpha-D-glucosamine 1-phosphate + CoA + H(+) [RHEA:13725]

Pathway: UDP-N-acetyl-alpha-D-glucosamine biosynthesis (nucleotide-sugar biosynthesis) in Pseudooceanicola algae.
